Methane metabolism - Petrimonas sp. IBARAKI
KEGG pathway pet00680
Organism: Petrimonas sp. IBARAKI (Prokaryotes > Bacteria > Bacteroidota > Petrimonas)
Genes are placed on KEGG's reference pathway by orthology. The organism may not use every step.
Only part of this genome's gene assignments is listed here.
Class: Metabolism > Energy metabolism

[Serine biosynthesis, glycerate-3P => serine (module M00020, partly present)]
Step 1: 3-Phospho-D-glycerate => 3-Phosphonooxypyruvate. 3-Phospho-D-glycerate + NAD+ <=> 3-Phosphonooxypyruvate + NADH + H+ (R01513, EC 1.1.1.95). Catalysed by D-3-phosphoglycerate dehydrogenase / 2-oxoglutarate reductase: PEIBARAKI_5902, PEIBARAKI_6497.
Step 2: 3-Phosphonooxypyruvate => O-Phospho-L-serine. O-Phospho-L-serine + 2-Oxoglutarate <=> 3-Phosphonooxypyruvate + L-Glutamate (R04173, EC 2.6.1.52). Catalysed by phosphoserine aminotransferase: PEIBARAKI_6496.
Step 3: O-Phospho-L-serine => L-Serine. Reaction R00582.

[Formaldehyde assimilation, ribulose monophosphate pathway (module M00345, partly present)]
Step 1: D-Ribulose 5-phosphate + Formaldehyde => D-arabino-Hex-3-ulose 6-phosphate. Reaction R05338.
Step 2: D-arabino-Hex-3-ulose 6-phosphate => D-Fructose 6-phosphate. Reaction R05339.
Step 3: D-Fructose 6-phosphate => D-Fructose 1,6-bisphosphate. ATP + D-Fructose 6-phosphate <=> ADP + D-Fructose 1,6-bisphosphate (R00756, EC 2.7.1.11). Catalysed by 6-phosphofructokinase 1: PEIBARAKI_4876; ATP-dependent phosphofructokinase / diphosphate-dependent phosphofructokinase: PEIBARAKI_6700.
Step 4: D-Fructose 1,6-bisphosphate <=> D-Glyceraldehyde 3-phosphate. D-Fructose 1,6-bisphosphate <=> Glycerone phosphate + D-Glyceraldehyde 3-phosphate (R01068, EC 4.1.2.13). Catalysed by fructose-bisphosphate aldolase, class II: PEIBARAKI_6037.

[Further reactions]
* Glycine => L-Serine. 5,10-Methylenetetrahydrofolate + Glycine + H2O <=> Tetrahydrofolate + L-Serine (R00945, EC 2.1.2.1). Catalysed by glycine hydroxymethyltransferase: PEIBARAKI_6523.
* D-Glycerate => 2-Phospho-D-glycerate. D-Glycerate + ATP <=> 2-Phospho-D-glycerate + ADP (R08572, EC 2.7.1.165). Catalysed by glycerate 2-kinase: PEIBARAKI_5035.
* 2-Phospho-D-glycerate <=> Phosphoenolpyruvate. 2-Phospho-D-glycerate <=> Phosphoenolpyruvate + H2O (R00658, EC 4.2.1.11). Catalysed by enolase 1/2/3: PEIBARAKI_4531.
* Oxaloacetate => (S)-Malate. (S)-Malate + NAD+ <=> Oxaloacetate + NADH + H+ (R00342, EC 1.1.1.37). Catalysed by malate dehydrogenase: PEIBARAKI_4520.
* Coenzyme M 7-mercaptoheptanoylthreonine-phosphate heterodisulfide => Coenzyme B + Coenzyme M. Coenzyme B + Coenzyme M + 2 Oxidized ferredoxin <=> Coenzyme M 7-mercaptoheptanoylthreonine-phosphate heterodisulfide + 2 Reduced ferredoxin + 2 H+ (R11931, EC 1.8.7.3). Catalysed by heterodisulfide reductase subunit A2: PEIBARAKI_4836, PEIBARAKI_4837.
* Coenzyme M 7-mercaptoheptanoylthreonine-phosphate heterodisulfide => Coenzyme B + Coenzyme M. Coenzyme B + Coenzyme M + 2 Coenzyme F420 + 2 Reduced ferredoxin + 2 H+ <=> Coenzyme M 7-mercaptoheptanoylthreonine-phosphate heterodisulfide + 2 Reduced coenzyme F420 + 2 Oxidized ferredoxin (R11928, EC 1.8.98.4). Catalysed by heterodisulfide reductase subunit A2: PEIBARAKI_4836, PEIBARAKI_4837.
* Coenzyme M 7-mercaptoheptanoylthreonine-phosphate heterodisulfide => Coenzyme B + Coenzyme M. Coenzyme B + Coenzyme M + 2 Reduced ferredoxin + 2 H+ <=> Coenzyme M 7-mercaptoheptanoylthreonine-phosphate heterodisulfide + 2 Oxidized ferredoxin + 2 Hydrogen (R11943, EC 1.8.98.5). Catalysed by heterodisulfide reductase subunit A2: PEIBARAKI_4836, PEIBARAKI_4837; F420-non-reducing hydrogenase iron-sulfur subunit: PEIBARAKI_4835.
* Coenzyme M 7-mercaptoheptanoylthreonine-phosphate heterodisulfide => Coenzyme B + Coenzyme M. Coenzyme B + Coenzyme M + 2 Reduced ferredoxin + 2 CO2 + 2 H+ <=> Coenzyme M 7-mercaptoheptanoylthreonine-phosphate heterodisulfide + 2 Oxidized ferredoxin + 2 Formate (R11944, EC 1.8.98.6). Catalysed by heterodisulfide reductase subunit A2: PEIBARAKI_4836, PEIBARAKI_4837; F420-non-reducing hydrogenase iron-sulfur subunit: PEIBARAKI_4835.
* Acetate <=> Acetyl phosphate. ATP + Acetate <=> ADP + Acetyl phosphate (R00315, EC 2.7.2.1). Catalysed by acetate kinase: PEIBARAKI_6670.
* Acetyl phosphate <=> Acetyl-CoA. Acetyl-CoA + Orthophosphate <=> CoA + Acetyl phosphate (R00230, EC 2.3.1.8). Catalysed by phosphate acetyltransferase: PEIBARAKI_6668.
* Acetate <=> Acetyl-CoA. ATP + Acetate + CoA <=> AMP + Diphosphate + Acetyl-CoA (R00235, EC 6.2.1.1). Catalysed by acetyl-CoA synthetase: PEIBARAKI_6185, PEIBARAKI_6566.
* (2R)-O-Phospho-3-sulfolactate => (2R)-3-Sulfolactate. (2R)-O-Phospho-3-sulfolactate + H2O <=> (2R)-3-Sulfolactate + Orthophosphate (R05789, EC 3.1.3.71). Catalysed by 2-phosphosulfolactate phosphatase: PEIBARAKI_4310.
* (2R)-3-Sulfolactate => 3-Sulfopyruvate. (2R)-3-Sulfolactate + NAD+ <=> 3-Sulfopyruvate + NADH + H+ (R07136, EC 1.1.1.37). Catalysed by malate dehydrogenase: PEIBARAKI_4520.
* L-Serine => 5,10-Methylenetetrahydromethanopterin. L-Serine + 5,6,7,8-Tetrahydromethanopterin <=> 5,10-Methylenetetrahydromethanopterin + Glycine + H2O (R09099, EC 2.1.2.1). Catalysed by glycine hydroxymethyltransferase: PEIBARAKI_6523.
* 2-Phospho-D-glycerate <=> 3-Phospho-D-glycerate (R01518, EC 5.4.2.11, 5.4.2.12). Catalysed by 2,3-bisphosphoglycerate-dependent phosphoglycerate mutase: PEIBARAKI_6871; 2,3-bisphosphoglycerate-independent phosphoglycerate mutase: PEIBARAKI_4163.
